L-carnitine biosynthesis in Scytosiphon promiscuus
Subsystem of 16bestgem Scytosiphon promiscuus MALE, a genome-scale metabolic model of Scytosiphon promiscuus. It holds 3 reactions and 6 genes.

1. 4-Trimethylammoniobutanal:NAD+ 1-oxidoreductase (1.2.1.47-RXN)
   4-trimethylammoniobutanal + NAD+ + H2O -> 2 H+ + γ-butyrobetaine + NADH  (cytosol)
   Genes: S_promiscuus_M_contig16_3464_1 and S_promiscuus_M_contig45_13699_1

2. 4-Trimethylammoniobutanoate,2-oxoglutarate:oxygen oxidoreductase (1.14.11.1-RXN)
   γ-butyrobetaine + 2-oxoglutarate + dioxygen -> L-carnitine + succinate + CO2  (cytosol)
   Genes: (S_promiscuus_M_contig3_9340_1) or (S_promiscuus_M_contig6_16396_1)

3. N6,N6,N6-Trimethyl-L-lysine,2-oxoglutarate:oxygen oxidoreductase (TRIMETHYLLYSINE-DIOXYGENASE-RXN)
   N6,N6,N6-trimethyl-L-lysine + 2-oxoglutarate + dioxygen -> 3-hydroxy-N6,N6,N6-trimethyl-L-lysine + succinate + CO2  (cytosol)
   Genes: (S_promiscuus_M_contig6_16396_1) or (S_promiscuus_M_contig1_596_1) or (S_promiscuus_M_contig3_9340_1) or (S_promiscuus_M_contig48_14014_1)

Genes: S_promiscuus_M_contig3_9340_1, S_promiscuus_M_contig6_16396_1, S_promiscuus_M_contig16_3464_1, S_promiscuus_M_contig45_13699_1, S_promiscuus_M_contig1_596_1, S_promiscuus_M_contig48_14014_1